ZSCAN29: predicted functional interactions
Reactome functional interaction network. Organism: Homo sapiens.

- ZSCAN29 has a predicted functional interaction (classifier score) with CIC (0.91), IKZF3 (0.88), MGA (0.91), OVOL3 (0.89), PEG3 (0.89), ZBTB48 (0.89), ZFAT (0.88), ZFP2 (0.89), ZFP3 (0.91), ZFP42 (0.89), ZFP69B (0.89), ZIM3 (0.89), ZKSCAN1 (0.88), ZKSCAN2 (0.89), ZKSCAN4 (0.91), ZKSCAN8 (0.89), ZNF100 (0.88), ZNF12 (0.90), ZNF133 (0.88), ZNF14 (0.89), ZNF165 (0.89), ZNF169 (0.88), ZNF18 (0.89), ZNF182 (0.89), ZNF19 (0.89), ZNF202 (0.89), ZNF213 (0.89), ZNF215 (0.89), ZNF221 (0.88), ZNF225 (0.89), ZNF232 (0.97), ZNF263 (0.89), ZNF273 (0.88), ZNF28 (0.90), ZNF287 (0.89), ZNF30 (0.89), ZNF311 (0.89), ZNF32 (0.88), ZNF322 (0.88), ZNF337 (0.91), ZNF343 (0.88), ZNF35 (0.91), ZNF354C (0.90), ZNF37A (0.90), ZNF382 (0.88), ZNF383 (0.92), ZNF391 (0.89), ZNF394 (0.89), ZNF396 (0.91), ZNF397 (0.97), ZNF408 (0.88), ZNF420 (0.89), ZNF436 (0.89), ZNF444 (0.89), ZNF446 (0.97), ZNF449 (0.89), ZNF460 (0.88), ZNF461 (0.90), ZNF486 (0.88), ZNF490 (0.89), ZNF491 (0.88), ZNF496 (0.89), ZNF497 (0.88), ZNF500 (0.89), ZNF501 (0.89), ZNF510 (0.91), ZNF514 (0.89), ZNF534 (0.89), ZNF554 (0.88), ZNF557 (0.88), ZNF558 (0.89), ZNF559 (0.88), ZNF562 (0.88), ZNF571 (0.89), ZNF575 (0.88), ZNF585A (0.89), ZNF596 (0.88), ZNF613 (0.89), ZNF615 (0.89), ZNF620 (0.88), ZNF621 (0.92), ZNF623 (0.91), ZNF628 (0.89), ZNF630 (0.89), ZNF641 (0.89), ZNF646 (0.89), ZNF649 (0.88), ZNF658 (0.89), ZNF664 (0.88), ZNF668 (0.89), ZNF669 (0.88), ZNF671 (0.88), ZNF676 (0.88), ZNF679 (0.88), ZNF684 (0.88), ZNF713 (0.88), ZNF75A (0.89), ZNF770 (0.92), ZNF79 (0.88), ZNF808 (0.89), ZNF83 (0.89), ZNF835 (0.89), ZNF841 (0.89), ZNF90 (0.88), ZSCAN16 (0.89), ZSCAN2 (0.89), ZSCAN20 (0.96), ZSCAN22 (0.89), ZSCAN23 (0.97), ZSCAN25 (0.92), ZSCAN30 (0.89), ZSCAN31 (0.89), ZSCAN32 (0.97), ZSCAN4 (0.91), ZSCAN5A (0.91), ZSCAN5B (0.89), ZSCAN9 (0.89).